Photosystem I in Poriferisphaera corsica KS4

Genome GCF_007747445.1 (Planctomycetota); 1 of 17 orthologous groups present.

- Ycf3, Photosystem I assembly protein Ycf3, contains TPR repeats (COG5713): KS4_RS06995 (WP_145076460.1, 309 aa), KS4_RS12645 (WP_145078664.1, 338 aa)
Not found in this genome: PsaA (COG5701), PsaB (COG5702), PsaC (COG5703), PsaD (COG5704), PsaE (COG5705), PsaF (COG5706), PsaI (COG5707), PsaJ (COG5708), PsaK (COG5709), PsaL (COG5710), PsaM (COG5711), Ycf4 (COG5712), Ycf37 (COG5714), Ycf33 (COG5715), LHCA5 (COG5743), PsaX (COG5745)
